Glutathione metabolism in Tolypothrix tenuis PCC 7101

Class: Sulfur metabolism. Proteins placed by automatic annotation (unreviewed entries).

Member: glutathione gamma-glutamate hydrolase (EC 3.4.19.13); gamma-glutamyltransferase (EC 2.3.2.2). Genes: NIES37_30160 (A0A1Z4MZX7)
  glutathione + H2O = L-cysteinylglycine + L-glutamate [RHEA:28807]
  an N-terminal (5-L-glutamyl)-[peptide] + an alpha-amino acid = 5-L-glutamyl amino acid + an N-terminal L-alpha-aminoacyl-[peptide] [RHEA:23904]
  an S-substituted glutathione + H2O = an S-substituted L-cysteinylglycine + L-glutamate [RHEA:59468]
